Glutathione biosynthesis in Paenibacillus lutrae

Class: Sulfur metabolism. Proteins placed by automatic annotation (unreviewed entries).

Sub-pathway: glutathione from L-cysteine and L-glutamate
Step 1 of 2: glutamate--cysteine ligase (EC 6.3.2.2); glutathione synthase (EC 6.3.2.3). Genes: gshAB (EDM21_01570, A0A7X3JXP0)
  L-cysteine + L-glutamate + ATP = gamma-L-glutamyl-L-cysteine + ADP + phosphate + H(+) [RHEA:13285]
  gamma-L-glutamyl-L-cysteine + glycine + ATP = glutathione + ADP + phosphate + H(+) [RHEA:13557]
